# Tryptophan metabolism - Candidatus Tokpelaia hoelldoblerii
KEGG pathway thd00380
Organism: Candidatus Tokpelaia hoelldoblerii (Prokaryotes > Bacteria > Alphaproteobacteria > Tokpelaia)
The steps and any description are KEGG's general ones. This genome's genes are matched to them by orthology.
Class: Metabolism > Amino acid metabolism

Reactions
- Indole-3-acetaldehyde => Indole-3-acetate. Indole-3-acetaldehyde + NAD+ + H2O <=> Indole-3-acetate + NADH + H+ (R02678, EC 1.2.1.3). Catalysed by aldehyde dehydrogenase (NAD+): BHV28_04780.
- 2-Oxoadipate => Glutaryl-CoA. 2-Oxoadipate + CoA + NAD+ <=> Glutaryl-CoA + CO2 + NADH + H+ (R01933, EC 1.2.1.-). Catalysed by dihydrolipoyl dehydrogenase: BHV28_17160, BHV28_08290; 2-oxoglutarate dehydrogenase E2 component (dihydrolipoamide succinyltransferase): BHV28_17180.
- 5-Hydroxyindoleacetaldehyde => 5-Hydroxyindoleacetate. 5-Hydroxyindoleacetaldehyde + NAD+ + H2O <=> 5-Hydroxyindoleacetate + H+ + NADH (R04903, EC 1.2.1.3). Catalysed by aldehyde dehydrogenase (NAD+): BHV28_04780.
